Clusters of the STRING functional association network
Organism: Trifolium pratense

Mixed, incl. Kazal type serine protease inhibitors, and Protein CHAPERONE-LIKE PROTEIN OF POR1-like: L195_g058545, L195_g050564, L195_g047662, L195_g020843, L195_g003622
mRNA decay by 5 to 3 exoribonuclease: L195_g052731, L195_g026978, LSM3, L195_g033012, L195_g033187, LSM5, L195_g042901, L195_g045670, L195_g047903, L195_g017873, L195_g017857, L195_g019182, L195_g023451, LSM4-2, L195_g000809, LSM1, L195_g002636, L195_g005385, LSM4-3, L195_g012280, L195_g013833
mRNA decay by 5 to 3 exoribonuclease: L195_g052731, L195_g026978, LSM3, L195_g033012, L195_g033187, LSM5, L195_g042901, L195_g047903, L195_g017873, L195_g019182, LSM4-2, LSM1, L195_g005385, LSM4-3, L195_g012280
Mixed, incl. Transcription factor, TCP, and GRAM domain: L195_g048328, L195_g058256, L195_g027030, L195_g027678, L195_g029103, L195_g031919, L195_g034789, L195_g036700, L195_g036926, L195_g037890, L195_g039052, CYC1, L195_g042176, L195_g021022, L195_g021169, L195_g022627, L195_g025283, L195_g008955, L195_g013618, L195_g014530
Mostly uncharacterized, incl. GRAM domain, and AP2 domain: L195_g048328, L195_g058256, L195_g027030, L195_g027678, L195_g034789, L195_g036926, L195_g037890, L195_g021022, L195_g021169, L195_g022627, L195_g014530
Mixed, incl. SHI protein family, and Transcription factor, TCP: L195_g048328, L195_g034789, L195_g037890, L195_g022627, L195_g014530
mRNA decay by 5 to 3 exoribonuclease: L195_g052731, L195_g026978, LSM3, LSM5, L195_g042901, L195_g047903, L195_g017873, L195_g019182, LSM4-3, L195_g012280
Mixed, incl. CYC/TB1, R domain, and Ninja family: L195_g029103, L195_g031919, CYC1, L195_g042176, L195_g008955, L195_g013618
Mixed, incl. FLC EXPRESSOR/FLX-like, and Pollen sperm cell differentiation: L195_g052588, L195_g029140, L195_g030765, L195_g015371, L195_g016092
U6 snRNP: L195_g052731, L195_g026978, LSM3, LSM5, L195_g047903
Putative S-adenosyl-L-methionine-dependent methyltransferase, and Inorganic ion import across plasma membrane: L195_g048097, L195_g053849, L195_g031219, L195_g035526, L195_g010445
Transcription factor, TCP, and SHORT INTERNODES, C-terminal: L195_g038783, L195_g020851, L195_g022904, L195_g026037, L195_g002646
Mixed, incl. Protein CELLULOSE SYNTHASE INTERACTIVE 1/2/3, and Auxin response factor: L195_g050778, L195_g032557, L195_g037954, L195_g000630, L195_g001620, L195_g003744, L195_g009307
Mixed, incl. Protein of unknown function DUF1639, and GRAS domain family: L195_g049528, L195_g028230, L195_g031487, L195_g045863, L195_g002343
Pentatricopeptide repeat-containing protein EMB1417-like, and PORR family: L195_g031207, L195_g038619, L195_g044438, L195_g020034, L195_g020582
Mixed, incl. Mature ribosome assembly, and Trichome birefringence-like, N-terminal domain: L195_g023348, L195_g026660, L195_g002893, L195_g005620, L195_g006113
Mixed, incl. Protein Dr1 homolog, and Negative cofactor 2 complex: L195_g033530, L195_g037918, L195_g019848, L195_g000140, L195_g001998
AUX/IAA family, and Auxin binding: L195_g048512, L195_g048854, L195_g058974, L195_g050950, L195_g052169, L195_g052937, L195_g061794, L195_g055924, L195_g057876, L195_g027306, L195_g029577, L195_g029744, L195_g031720, L195_g033365, L195_g034488, L195_g034643, L195_g034667, L195_g035794, L195_g035839, L195_g037973, L195_g038396, L195_g039303, L195_g039508, L195_g042629, L195_g042843, L195_g045114, L195_g015546, L195_g015893, L195_g016109, L195_g016426, L195_g017292, L195_g017777, L195_g018505, L195_g018879, L195_g019023, L195_g021951, L195_g024328, L195_g024715, L195_g025685, L195_g025789, L195_g025823, L195_g026168, L195_g001970, L195_g002231, L195_g002251, L195_g003596, L195_g004682, L195_g004746, L195_g004814, L195_g005033, L195_g006053, L195_g007389, L195_g009652, L195_g011219, L195_g011220, L195_g013582
AUX/IAA family, and Auxin binding: L195_g048512, L195_g048854, L195_g058974, L195_g052937, L195_g061794, L195_g055924, L195_g057876, L195_g027306, L195_g029577, L195_g029744, L195_g031720, L195_g033365, L195_g034488, L195_g034643, L195_g034667, L195_g035794, L195_g035839, L195_g037973, L195_g038396, L195_g039508, L195_g042629, L195_g045114, L195_g015546, L195_g016109, L195_g016426, L195_g017292, L195_g017777, L195_g018505, L195_g018879, L195_g019023, L195_g021951, L195_g024328, L195_g024715, L195_g025685, L195_g025789, L195_g025823, L195_g026168, L195_g001970, L195_g002231, L195_g002251, L195_g003596, L195_g004682, L195_g004746, L195_g004814, L195_g005033, L195_g006053, L195_g007389, L195_g009652, L195_g011219, L195_g011220, L195_g013582
AUX/IAA family, and Auxin binding: L195_g048512, L195_g048854, L195_g058974, L195_g052937, L195_g057876, L195_g027306, L195_g029577, L195_g029744, L195_g031720, L195_g033365, L195_g034488, L195_g034643, L195_g034667, L195_g035794, L195_g035839, L195_g037973, L195_g038396, L195_g039508, L195_g042629, L195_g045114, L195_g015546, L195_g016109, L195_g016426, L195_g017777, L195_g018505, L195_g018879, L195_g019023, L195_g021951, L195_g024328, L195_g024715, L195_g025789, L195_g025823, L195_g026168, L195_g001970, L195_g002231, L195_g003596, L195_g004682, L195_g004746, L195_g004814, L195_g005033, L195_g006053, L195_g007389, L195_g009652, L195_g011219, L195_g011220, L195_g013582
AUX/IAA family, and Auxin binding: L195_g048512, L195_g052937, L195_g057876, L195_g027306, L195_g029744, L195_g031720, L195_g033365, L195_g034643, L195_g034667, L195_g035839, L195_g037973, L195_g038396, L195_g039508, L195_g042629, L195_g015546, L195_g016109, L195_g016426, L195_g018505, L195_g018879, L195_g019023, L195_g021951, L195_g024328, L195_g024715, L195_g025789, L195_g026168, L195_g001970, L195_g002231, L195_g003596, L195_g004682, L195_g004746, L195_g004814, L195_g005033, L195_g006053, L195_g007389, L195_g009652, L195_g011219, L195_g011220, L195_g013582
AUX/IAA family, and Transport inhibitor response 1 domain: L195_g048512, L195_g057876, L195_g027306, L195_g029744, L195_g033365, L195_g034643, L195_g035839, L195_g037973, L195_g038396, L195_g039508, L195_g042629, L195_g015546, L195_g016109, L195_g016426, L195_g018505, L195_g018879, L195_g021951, L195_g024328, L195_g025789, L195_g026168, L195_g001970, L195_g003596, L195_g004682, L195_g004814, L195_g005033, L195_g006053, L195_g007389, L195_g009652, L195_g011219, L195_g011220, L195_g013582
AUX/IAA family, and Transport inhibitor response 1 domain: L195_g048512, L195_g057876, L195_g027306, L195_g029744, L195_g033365, L195_g034643, L195_g037973, L195_g042629, L195_g016109, L195_g018505, L195_g018879, L195_g025789, L195_g026168, L195_g001970, L195_g004682, L195_g005033, L195_g006053, L195_g007389, L195_g011219, L195_g011220, L195_g013582
AUX/IAA family, and Transport inhibitor response 1 domain: L195_g048512, L195_g057876, L195_g029744, L195_g033365, L195_g034643, L195_g037973, L195_g016109, L195_g018879, L195_g025789, L195_g026168, L195_g001970, L195_g005033, L195_g006053, L195_g007389, L195_g011219, L195_g011220
Transport inhibitor response 1 domain, and AUX/IAA protein: L195_g037973, L195_g018879, L195_g026168, L195_g005033, L195_g011219, L195_g011220
AUX/IAA family: L195_g048512, L195_g057876, L195_g033365, L195_g001970, L195_g007389
AUX/IAA family: L195_g035839, L195_g015546, L195_g021951, L195_g003596, L195_g004814
Auxin binding, and AUX/IAA protein: L195_g052937, L195_g031720, L195_g034667, L195_g002231, L195_g004746
Pectinacetylesterase, and Ligand-gated ion channel: L195_g049861, L195_g053796, L195_g038663, L195_g039838, L195_g013698
Outer envelope pore protein 24, and Chloroplast import apparatus Tic20-like: L195_g049529, L195_g058750, L195_g033554, L195_g040476, L195_g021743
Mixed, incl. E3 ubiquitin-protein ligase SP1-like, and Nitrobindin family: L195_g053470, L195_g056684, L195_g028689, L195_g031844, L195_g046057, L195_g023378, L195_g001292, L195_g004221, L195_g009877, L195_g009878, L195_g012767
E3 ubiquitin-protein ligase SP1-like, and Eukaryotic integral membrane protein (DUF1751): L195_g046057, L195_g023378, L195_g001292, L195_g009877, L195_g009878, L195_g012767
Mixed, incl. PPC domain, and Protein BREVIS RADIX-like: L195_g048844, L195_g050640, L195_g051820, L195_g051974, L195_g060594, L195_g052506, L195_g061039, L195_g055162, L195_g056403, L195_g057115, L195_g027761, L195_g027891, L195_g028457, L195_g028929, L195_g029370, L195_g030345, L195_g030504, L195_g031073, L195_g031266, L195_g033155, L195_g033684, L195_g035231, L195_g036914, L195_g037333, L195_g037562, L195_g039606, L195_g039840, expansin-2, L195_g044006, L195_g044078, L195_g029658, L195_g045687, L195_g047605, L195_g015273, L195_g016396, L195_g016540, L195_g017889, L195_g018140, L195_g018335, L195_g018414, L195_g019487, L195_g019964, L195_g020225, L195_g020658, L195_g022252, L195_g022381, L195_g023004, L195_g025674, L195_g026299, L195_g012166, L195_g012680, L195_g014676, L195_g014710
Mixed, incl. PPC domain, and Protein BREVIS RADIX-like: L195_g048844, L195_g051974, L195_g060594, L195_g061039, L195_g055162, L195_g056403, L195_g027761, L195_g028457, L195_g030504, L195_g031266, L195_g033684, L195_g035231, L195_g036914, L195_g037333, L195_g037562, L195_g039606, L195_g039840, L195_g044006, L195_g044078, L195_g047605, L195_g016540, L195_g018140, L195_g018335, L195_g018414, L195_g019487, L195_g019964, L195_g020225, L195_g022252, L195_g022381, L195_g023004, L195_g025674, L195_g012166, L195_g014676, L195_g014710
Mixed, incl. AT-hook motif nuclear-localized protein 15-29, and Protein BREVIS RADIX-like: L195_g027761, L195_g030504, L195_g033684, L195_g035231, L195_g036914, L195_g039606, L195_g039840, L195_g044078, L195_g018140, L195_g018335, L195_g019964, L195_g022252, L195_g022381, L195_g023004, L195_g012166, L195_g014676
Mixed, incl. AT-hook motif nuclear-localized protein 15-29, and ATF6 (ATF6-alpha) activates chaperones: L195_g027761, L195_g030504, L195_g033684, L195_g035231, L195_g036914, L195_g039606, L195_g044078, L195_g018335, L195_g019964, L195_g023004, L195_g014676
AT-hook motif nuclear-localized protein 15-29, and ATF6 (ATF6-alpha) activates chaperones: L195_g027761, L195_g035231, L195_g036914, L195_g039606, L195_g018335, L195_g014676
Mixed, incl. AT-hook motif nuclear-localized protein, and Cystatin: L195_g048844, L195_g051974, L195_g060594, L195_g061039, L195_g055162, L195_g056403, L195_g028457, L195_g031266, L195_g037333, L195_g047605, L195_g016540, L195_g019487, L195_g020225, L195_g025674, L195_g014710
Mixed, incl. AT-hook motif nuclear-localized protein, and Cystatin: L195_g051974, L195_g060594, L195_g061039, L195_g028457, L195_g037333, L195_g047605, L195_g016540, L195_g020225, L195_g025674, L195_g014710
Mixed, incl. Cystatin, and AT hook, DNA-binding motif: L195_g060594, L195_g047605, L195_g016540, L195_g020225, L195_g025674
